Fatty acid biosynthesis in Polaribacter gangjinensis

Class: Lipid metabolism. Proteins placed by automatic annotation (unreviewed entries).

Member: beta-ketoacyl-[acyl-carrier-protein] synthase III (EC 2.3.1.180). Genes: fabH (BTO13_00650, A0A2S7W8Z1), fabH (BTO13_09320, A0A2S7WDT6)
  malonyl-[ACP] + acetyl-CoA + H(+) = 3-oxobutanoyl-[ACP] + CO2 + CoA [RHEA:12080]
Member: 3-oxoacyl-[acyl-carrier-protein] reductase (EC 1.1.1.100). Genes: BTO13_04025 (A0A2S7WA25)
  a (3R)-hydroxyacyl-[ACP] + NADP(+) = a 3-oxoacyl-[ACP] + NADPH + H(+) [RHEA:17397]
Member: beta-ketoacyl-[acyl-carrier-protein] synthase I (EC 2.3.1.41); beta-ketoacyl-[acyl-carrier-protein] synthase II (EC 2.3.1.179). Genes: BTO13_10215 (A0A2S7WD76)
  a fatty acyl-[ACP] + malonyl-[ACP] + H(+) = a 3-oxoacyl-[ACP] + holo-[ACP] + CO2 [RHEA:22836]
  (9Z)-hexadecenoyl-[ACP] + malonyl-[ACP] + H(+) = 3-oxo-(11Z)-octadecenoyl-[ACP] + holo-[ACP] + CO2 [RHEA:55040]
Other members. Genes: acpP (BTO13_10210, A0A2S7WD75), BTO13_09315 (A0A2S7WDQ9)
